Organism: Bifidobacterium adolescentis ATCC 15703. Proteins placed by automatic annotation (unreviewed entries).

Sub-pathway: CoA from (R)-pantothenate
Step 3 of 5: phosphopantothenoylcysteine decarboxylase (EC 4.1.1.36); phosphopantothenate--cysteine ligase (CTP) (EC 6.3.2.5). Genes: coaBC (BAD_0478, A1A0M6)
  N-[(R)-4-phosphopantothenoyl]-L-cysteine + H(+) = (R)-4'-phosphopantetheine + CO2 [RHEA:16793]
  (R)-4'-phosphopantothenate + L-cysteine + CTP = N-[(R)-4-phosphopantothenoyl]-L-cysteine + CMP + diphosphate + H(+) [RHEA:19397]
Step 5 of 5: dephospho-CoA kinase (EC 2.7.1.24). Genes: coaE (BAD_0675, A1A173)
  3'-dephospho-CoA + ATP = ADP + CoA + H(+) [RHEA:18245]

Pathway: coenzyme A biosynthesis (cofactor biosynthesis) in Bifidobacterium adolescentis ATCC 15703.
